D-alanine biosynthesis in Paenibacillus algicola

Class: Amino-acid biosynthesis. Proteins placed by automatic annotation (unreviewed entries).

Sub-pathway: D-alanine from L-alanine
Step 1 of 1: alanine racemase (EC 5.1.1.1). Genes: E6C60_3301 (A0A4P8XMK0)
  L-alanine = D-alanine [RHEA:20249]
